Glycosphingolipid biosynthesis-ganglio series in Haemonchus contortus
Subsystem of Haecon_GEMv08 (haecon-GEM), a genome-scale metabolic model of Haemonchus contortus. It holds 8 reactions and 8 genes.

reaction | equation | compartment | EC | gene rule | PMID
MAR00843 | GD2 + UDP-galactose -> GD1b + H+ + UDP | cytosol | - | V3C99_002932 | -
MAR00857 | GT2 + UDP-galactose -> GT1c + H+ + UDP | cytosol | - | V3C99_002932 | -
MAR00816 | GA2 + UDP-galactose -> GA1 + H+ + UDP | cytosol | - | V3C99_002932 | -
MAR00819 | GA1 + H2O -> GA2 + galactose | cytosol | - | V3C99_008267 and V3C99_016630 and V3C99_017083 | -
MAR00821 | GA2 + H2O -> LacCer pool + N-acetylgalactosamine | cytosol | - | V3C99_002335 or V3C99_014236 or V3C99_014237 or V3C99_016309 | -
MAR00828 | GM2 + H2O -> GM3 + N-acetylgalactosamine | cytosol | - | V3C99_002335 or V3C99_014236 or V3C99_014237 or V3C99_016309 | -
MAR00829 | GM2 + UDP-galactose -> GM1 + H+ + UDP | cytosol | - | V3C99_002932 | -
MAR00830 | GM1 + H2O -> galactose + GM2 | cytosol | - | V3C99_008267 and V3C99_016630 and V3C99_017083 | -

Genes: V3C99_002932, V3C99_008267, V3C99_016630, V3C99_017083, V3C99_002335, V3C99_014236, V3C99_014237, V3C99_016309